UDP-alpha-D-xylose biosynthesis in Acaryochloris marina MBIC11017

Class: Nucleotide-sugar biosynthesis. Proteins placed by automatic annotation (unreviewed entries).

Other members. Genes: AM1_2365 (B0C328)
